Reactions with no subsystem in unclassified Coprococcus (metagenomic species pangenome msp_1388) (part 1 of 2)
Subsystem of Gut microbiome atlas model msp_1388, a genome-scale metabolic model of unclassified Coprococcus (metagenomic species pangenome msp_1388). It holds 321 reactions.

- Phosphate + PPi => H2O + Triphosphate in the cytosol. Triphosphate phosphohydrolase (EC 3.6.1.25, 3.6.1.1), no gene assigned.
- ADP + H+ + Triphosphate => ATP + PPi in the cytosol. ATP:polyphosphate phosphotransferase (EC 2.7.4.1), no gene assigned.
- AMP + H+ + Triphosphate <=> ADP + PPi in the cytosol. adenylate kinase (Inorganic triphosphate) (EC 2.7.4.3), no gene assigned.
- H2O + Adenosine 3-5-bisphosphate => Phosphate + AMP + H+ in the cytosol. Adenosine 3',5'-bisphosphate 3'(2')-phosphohydrolase (EC 3.1.3.7), no gene assigned.
- ATP + D-Fructose => ADP + D-fructose-6-phosphate in the cytosol. ATP:D-fructose 6-phosphotransferase (EC 2.7.1.1, 2.7.1.4), no gene assigned.
- PPi + D-fructose-6-phosphate => Phosphate + H+ + D-fructose-1,6-bisphosphate in the cytosol. Pyrophosphate:D-fructose-6-phosphate 1-phosphotransferase (EC 2.7.1.90), no gene assigned.
- CTP + D-fructose-6-phosphate => CDP + D-fructose-1,6-bisphosphate in the cytosol. CTP:D-fructose-6-phosphate 1-phosphotransferase (EC 2.7.1.11), no gene assigned.
- Phosphoenolpyruvate + CDP => Pyruvate + CTP in the cytosol. CTP:pyruvate O2-phosphotransferase (EC 2.7.1.40), no gene assigned.
- H2O + Cystathionine <=> NH3 + Pyruvate + Homocysteine in the cytosol. Cystathionine L-homocysteine-lyase (deaminating) (EC 4.4.1.8), no gene assigned.
- CoA + Pyruvate + Oxidizedferredoxin => CO2 + Acetyl-CoA + H+ + Reducedferredoxin in the cytosol. rxn05938 (EC 1.2.7.1), no gene assigned.
- Acetyl-CoA + Citrate <=> Acetate + (3S)-Citryl-CoA in the cytosol. Acetyl-CoA:citrate CoA-transferase (EC 2.8.3.10), no gene assigned.
- ATP + Acetate + H+ + Citrate (pro-3S)-lyase (thiol form) <=> PPi + AMP + Citrate (pro-3S)-lyase (acetyl form) in the cytosol. Acetate:citrate-(pro-3S)-lyase(thiol-form) ligase (AMP-forming) (EC 6.2.1.22), no gene assigned.
- Acetyl-CoA + Maltose => CoA + Acetyl-maltose in the cytosol. Acetyl-CoA:maltose O-acetyltransferase (EC 2.3.1.79), no gene assigned.
- Acetyl-CoA + Bekanamycin => CoA + H+ + N6'-Acetylkanamycin-B in the cytosol. Acetyl-CoA:kanamycin-B N6'-acetyltransferase (EC 2.3.1.82), no gene assigned.
- Acetyl-CoA + beta-D-Galactoside => CoA + 6-Acetyl-beta-D-galactoside in the cytosol. Acyl-CoA:beta-D-galactoside 6-acetyltransferase (EC 2.3.1.18), no gene assigned.
- Acetyl-CoA + D-Glucose => CoA + 6-Acetyl-D-glucose in the cytosol. D-glucose O-acetyltransferase (EC 2.3.1.79), no gene assigned.
- Acetyl-CoA + Phosphinothricin <=> CoA + N-Acetylphinothricin in the cytosol. acetyl-CoA:phosphinothricin N-acetyltransferase (EC 2.3.1.183), no gene assigned.
- 54.613 H2O + 59.98 ATP + 0.001787 NAD + 4.5e-05 NADH + 0.000335 NADPH + 0.000112 NADP + 0.000168 CoA + 0.01128 NH3 + 0.000223 FAD + 0.000223 Pyridoxal phosphate + 0.000223 S-Adenosyl-L-methionine + 0.000279 Acetyl-CoA + 0.2557 L-Glutamate + 0.000223 Heme + 0.003008 Mn2+ + 0.5953 Glycine + 0.003008 Zn2+ + 0.4991 L-Alanine + 0.2091 GTP + 0.3334 L-Lysine + 0.2342 L-Aspartate + 0.000223 GSH + 0.00376 Sulfate + 0.2874 L-Arginine + 0.1298 CTP + 0.2557 L-Glutamine + 0.2097 L-Serine + 0.000223 TPP + 0.003008 Cu2+ + 0.1493 L-Methionine + 0.1401 UTP + 0.004512 Ca2+ + 0.05523 L-Tryptophan + 0.18 L-Phenylalanine + 0.134 L-Tyrosine + 3.1e-05 Malonyl-CoA + 9.8e-05 Succinyl-CoA + 0.08899 L-Cysteine + 0.000223 Tetrahydrofolate + 0.004512 Cl- + 0.4378 L-Leucine + 0.02481 dATP + 0.03327 Putrescine + 0.0921 L-Histidine + 0.000223 5-10-Methylenetetrahydrofolate + 0.2148 L-Proline + 0.2342 L-Asparagine + 0.003008 Co2+ + 0.4119 L-Valine + 0.2465 L-Threonine + 0.000223 10-Formyltetrahydrofolate + 0.000223 Chorismate + 0.000223 Riboflavin + 0.02561 dGTP + 0.007519 Mg + 0.006744 Spermidine + 0.2823 L-Isoleucine + 0.000223 5-Methyltetrahydrofolate + 0.02561 dCTP + 0.02481 TTP + 0.000223 Siroheme + 5.5e-05 Bactoprenyl diphosphate + 0.006767 Fe2+ + 0.006767 fe3 + 0.001345 two linked disacharide tripeptide murein units (uncrosslinked, middle of chain) + 0.000605 two disacharide linked murein units, tripeptide crosslinked tetrapeptide (A2pm->D-ala) (middle of chain) + 0.005381 two linked disacharide tetrapeptide murein units (uncrosslinked, middle of chain) + 0.005448 two disacharide linked murein units, tetrapeptide corsslinked tetrapeptide (A2pm->D-ala) (middle of chain) + 0.000673 three disacharide linked murein units (tetrapeptide crosslinked tetrapeptide (A2pm->D-ala) & tetrapeptide corsslinked tetrapeptide (A2pm->D-ala)) (middle of chain) => 59.81 ADP + 58.8062 Phosphate + 0.7498 PPi + 59.81 H+ + Biomass in the cytosol. Biomass_Bacteria, no gene assigned.
- 2 L-Glutamate + Oxidizedferredoxin <=> 2-Oxoglutarate + L-Glutamine + 2 H+ + Reducedferredoxin in the cytosol. L-Glutamate:ferredoxin oxidoreductase (transaminating) (EC 1.4.7.1), no gene assigned.
- CO2 + H+ + Succinyl-CoA + Reducedferredoxin <=> CoA + 2-Oxoglutarate + Oxidizedferredoxin in the cytosol. 2-oxoglutarate synthase (rev) (EC 1.2.7.3), no gene assigned.
- CoA + 2-Oxobutyrate + Oxidizedferredoxin <=> CO2 + H+ + Propionyl-CoA + Reducedferredoxin in the cytosol. 2-oxobutanoate:ferredoxin 2-oxidoreductase (CoA-propionylating) (EC 1.2.7.1, 1.2.7.2), no gene assigned.
- CoA + Pyruvate + FMN + H+ => CO2 + Acetyl-CoA + FMNH2 in the cytosol. PDH2 (EC 1.2.7.1), no gene assigned.
- 5-10-Methylenetetrahydrofolate + dUMP + FMNH2 <=> FMN + Tetrahydrofolate + dTMP in the cytosol. TMDSf (EC 2.1.1.45), no gene assigned.
- 4-oxalcitromalate <=> Pyruvate + Oxaloacetate in the cytosol. 4-oxalcitromalate aldolase (EC 4.1.3.17), no gene assigned.
- Pyruvate + dCTP <=> Phosphoenolpyruvate + dCDP in the cytosol. rxn90004 (EC 2.7.1.40), no gene assigned.
- UDP + Phosphoenolpyruvate => Pyruvate + UTP in the cytosol. UTP:pyruvate O2-phosphotransferase (EC 2.7.1.40), no gene assigned.
- Pyruvate + TTP <=> Phosphoenolpyruvate + dTDP in the cytosol. rxn90005 (EC 2.7.1.40), no gene assigned.
- Phosphoenolpyruvate + IDP => Pyruvate + ITP in the cytosol. ITP:pyruvate O2-phosphotransferase (EC 2.7.1.40), no gene assigned.
- ITP + D-fructose-6-phosphate => IDP + D-fructose-1,6-bisphosphate in the cytosol. ITP:D-fructose-6-phosphate 1-phosphotransferase (EC 2.7.1.11), no gene assigned.
- ITP + Sedoheptulose7-phosphate => IDP + Sedoheptulose 1,7-bisphosphate in the cytosol. ITP:Sedoheptulose 7-phosphate 1-phosphotransferase (EC 2.7.1.11), no gene assigned.
- UTP + D-fructose-6-phosphate => UDP + D-fructose-1,6-bisphosphate in the cytosol. UTP:D-fructose-6-phosphate 1-phosphotransferase (EC 2.7.1.11), no gene assigned.
- UTP + Sedoheptulose7-phosphate => UDP + Sedoheptulose 1,7-bisphosphate in the cytosol. UTP:Sedoheptulose 7-phosphate 1-phosphotransferase (EC 2.7.1.11), no gene assigned.
- UTP + N-Acetyl-D-glucosamine1-phosphate <=> PPi + UDP-N-acetyl-D-galactosamine in the cytosol. UDP-N-acetylglucosamine diphosphorylase (EC 2.7.7.23), no gene assigned.
- CTP + Sedoheptulose7-phosphate => CDP + Sedoheptulose 1,7-bisphosphate in the cytosol. CTP:Sedoheptulose 7-phosphate 1-phosphotransferase (EC 2.7.1.11), no gene assigned.
- CTP + 1,2-didodecanoyl-sn-glycerol 3-phosphate <=> PPi + CDP-1,2-didodecanoylglycerol in the cytosol. CDP-diacylglycerol synthetase (n-C12:0) (EC 2.7.7.41), no gene assigned.
- Glycerol-3-phosphate + CDP-1,2-didodecanoylglycerol <=> CMP + Phosphatidylglycerophosphate didodecanoyl in the cytosol. Phosphatidylglycerol synthase (n-C12:0) (EC 2.7.8.5), no gene assigned.
- CTP + 1,2-ditetradecanoyl-sn-glycerol 3-phosphate <=> PPi + CDP-1,2-ditetradecanoylglycerol in the cytosol. CDP-diacylglycerol synthetase (n-C14:0) (EC 2.7.7.41), no gene assigned.
- Glycerol-3-phosphate + CDP-1,2-ditetradecanoylglycerol <=> CMP + Phosphatidylglycerophosphate ditetradecanoyl in the cytosol. Phosphatidylglycerol synthase (n-C14:0) (EC 2.7.8.5), no gene assigned.
- CTP + 1,2-ditetradec-7-enoyl-sn-glycerol 3-phosphate <=> PPi + CDP-1,2-ditetradec-7-enoylglycerol in the cytosol. CDP-diacylglycerol synthetase (n-C14:1) (EC 2.7.7.41), no gene assigned.
- Glycerol-3-phosphate + CDP-1,2-ditetradec-7-enoylglycerol <=> CMP + Phosphatidylglycerophosphate ditetradec-7-enoyl in the cytosol. Phosphatidylglycerol synthase (n-C14:1) (EC 2.7.8.5), no gene assigned.
- CTP + 1,2-dihexadecanoyl-sn-glycerol 3-phosphate <=> PPi + CDP-1,2-dihexadecanoylglycerol in the cytosol. CDP-diacylglycerol synthetase (n-C16:0) (EC 2.7.7.41), no gene assigned.
- Glycerol-3-phosphate + CDP-1,2-dihexadecanoylglycerol => CMP + Phosphatidylglycerophosphate dihexadecanoyl in the cytosol. Phosphatidylglycerol synthase (n-C16:0) (EC 2.7.8.5), no gene assigned.
- CTP + 1,2-dihexadec-9-enoyl-sn-glycerol 3-phosphate <=> PPi + CDP-1,2-dihexadec-9-enoylglycerol in the cytosol. CDP-diacylglycerol synthetase (n-C16:1) (EC 2.7.7.41), no gene assigned.
- Glycerol-3-phosphate + CDP-1,2-dihexadec-9-enoylglycerol <=> CMP + Phosphatidylglycerophosphate dihexadec-9-enoyl in the cytosol. Phosphatidylglycerol synthase (n-C16:1) (EC 2.7.8.5), no gene assigned.
- CTP + 1,2-dioctadecanoyl-sn-glycerol 3-phosphate <=> PPi + CDP-1,2-dioctadecanoylglycerol in the cytosol. CDP-diacylglycerol synthetase (n-C18:0) (EC 2.7.7.41), no gene assigned.
- Glycerol-3-phosphate + CDP-1,2-dioctadecanoylglycerol <=> CMP + Phosphatidylglycerophosphate dioctadecanoyl in the cytosol. Phosphatidylglycerol synthase (n-C18:0) (EC 2.7.8.5), no gene assigned.
- CTP + 1,2-dioctadec-11-enoyl-sn-glycerol 3-phosphate <=> PPi + CDP-1,2-dioctadec-11-enoylglycerol in the cytosol. CDP-diacylglycerol synthetase (n-C18:1) (EC 2.7.7.41), no gene assigned.
- Glycerol-3-phosphate + CDP-1,2-dioctadec-11-enoylglycerol <=> CMP + Phosphatidylglycerophosphate dioctadec-11-enoyl in the cytosol. Phosphatidylglycerol synthase (n-C18:1) (EC 2.7.8.5), no gene assigned.
- CTP + flavodoxin (reduced) <=> H2O + dCTP + flavodoxin (oxidized) in the cytosol. ribonucleoside-triphosphate reductase (CTP) (flavodoxin), no gene assigned.
- NADPH + H+ + flavodoxin (oxidized) <=> NADP + flavodoxin (reduced) in the cytosol. flavodoxin reductase (NADPH) (EC 1.18.1.2), no gene assigned.
- ATP + flavodoxin (reduced) <=> H2O + dATP + flavodoxin (oxidized) in the cytosol. ribonucleoside-triphosphate reductase (ATP) (flavodoxin), no gene assigned.
- H+ + dATP + 3-Phosphoglycerate <=> dADP + 1,3-Bisphospho-D-glycerate in the cytosol. rxn90003 (EC 2.7.2.3), no gene assigned.
- H+ + 3-Phosphoglycerate + dGTP <=> 1,3-Bisphospho-D-glycerate + dGDP in the cytosol. rxn90002 (EC 2.7.2.3), no gene assigned.
- CTP + L-Cysteine + 4-phosphopantothenate => Phosphate + H+ + CDP + (R)-4'-Phosphopantothenoyl-L-cysteine in the cytosol. phosphopantothenate-cysteine ligase (EC 6.3.2.5), no gene assigned.
- CTP + 1,2-diisoheptadecanoyl-sn-glycerol 3-phosphate <=> PPi + CDP-1,2-diisoheptadecanoylglycerol in the cytosol. isoheptadecanoyl-phosphatidate cytidylyltransferase (EC 2.7.7.41), no gene assigned.
- Glycerol-3-phosphate + CDP-1,2-diisoheptadecanoylglycerol => CMP + Diisoheptadecanoylphosphatidylglycerophosphate in the cytosol. isoheptadecanoyl-CDPdiacylglycerol:sn-glycerol-3-phosphate 3-phosphatidyltransferase (EC 2.7.8.5), no gene assigned.
- CTP + 1,2-dianteisoheptadecanoyl-sn-glycerol 3-phosphate <=> PPi + CDP-1,2-dianteisoheptadecanoylglycerol in the cytosol. anteisoheptadecanoyl-phosphatidate cytidylyltransferase (EC 2.7.7.41), no gene assigned.
- Glycerol-3-phosphate + CDP-1,2-dianteisoheptadecanoylglycerol => CMP + Dianteisoheptadecanoylphosphatidylglycerophosphate in the cytosol. anteisoheptadecanoyl-CDPdiacylglycerol:sn-glycerol-3-phosphate 3-phosphatidyltransferase (EC 2.7.8.5), no gene assigned.
- CTP + 1,2-diisotetradecanoyl-sn-glycerol 3-phosphate <=> PPi + CDP-1,2-diisotetradecanoylglycerol in the cytosol. isotetradecanoyl-phosphatidate cytidylyltransferase (EC 2.7.7.41), no gene assigned.
- Glycerol-3-phosphate + CDP-1,2-diisotetradecanoylglycerol => CMP + Diisotetradecanoylphosphatidylglycerophosphate in the cytosol. isotetradecanoyl-CDPdiacylglycerol:sn-glycerol-3-phosphate 3-phosphatidyltransferase (EC 2.7.8.5), no gene assigned.
- CTP + 1,2-diisopentadecanoyl-sn-glycerol 3-phosphate <=> PPi + CDP-1,2-diisopentadecanoylglycerol in the cytosol. isopentadecanoyl-phosphatidate cytidylyltransferase (EC 2.7.7.41), no gene assigned.
- Glycerol-3-phosphate + CDP-1,2-diisopentadecanoylglycerol => CMP + Diisopentadecanoylphosphatidylglycerophosphate in the cytosol. isopentadecanoyl-CDPdiacylglycerol:sn-glycerol-3-phosphate 3-phosphatidyltransferase (EC 2.7.8.5), no gene assigned.
- CTP + 1,2-dianteisopentadecanoyl-sn-glycerol 3-phosphate <=> PPi + CDP-1,2-dianteisopentadecanoylglycerol in the cytosol. anteisopentadecanoyl-phosphatidate cytidylyltransferase (EC 2.7.7.41), no gene assigned.
- Glycerol-3-phosphate + CDP-1,2-dianteisopentadecanoylglycerol => CMP + Dianteisopentadecanoylphosphatidylglycerophosphate in the cytosol. anteisopentadecanoyl-CDPdiacylglycerol:sn-glycerol-3-phosphate 3-phosphatidyltransferase (EC 2.7.8.5), no gene assigned.
- CTP + 1,2-diisohexadecanoyl-sn-glycerol 3-phosphate <=> PPi + CDP-1,2-diisohexadecanoylglycerol in the cytosol. isohexadecanoyl-phosphatidate cytidylyltransferase (EC 2.7.7.41), no gene assigned.
- Glycerol-3-phosphate + CDP-1,2-diisohexadecanoylglycerol => CMP + Diisohexadecanoylphosphatidylglycerophosphate in the cytosol. isohexadecanoyl-CDPdiacylglycerol:sn-glycerol-3-phosphate 3-phosphatidyltransferase (EC 2.7.8.5), no gene assigned.
- D-glucose-6-phosphate <=> D-fructose-6-phosphate in the cytosol. D-Glucose-6-phosphate ketol-isomerase (EC 5.3.1.9), no gene assigned.
- D-mannose-6-phosphate <=> D-fructose-6-phosphate in the cytosol. D-Mannose-6-phosphate ketol-isomerase (EC 5.3.1.8), no gene assigned.
- NADP + trans-1,2-Dihydrobenzene-1,2-diol => NADPH + H+ + Catechol in the cytosol. trans-1,2-dihydrobenzene-1,2-diol:NADP+ oxidoreductase (EC 1.3.1.20), no gene assigned.
- H2O + Glycerophosphodiester => Alcohol + Glycerol-3-phosphate in the cytosol. Glycerophosphodiester glycerophosphohydrolase (EC 3.1.4.46), no gene assigned.
- 2 S + Dethiobiotin => BIOT + H2S in the cytosol. Dethiobiotin:sulfur sulfurtransferase (EC 2.8.1.6), no gene assigned.
- ATP + H+ + BIOT + Apo-[acetyl-CoA carboxylase] => PPi + AMP + Holo-[acetyl-CoA carboxylase] in the cytosol. Biotin:apo-[acetyl-CoA:carbondioxide ligase (ADP-forming)] ligase (EC 6.3.4.15), no gene assigned.
- H2O + sn-glycero-3-Phospho-1-inositol => Glycerol-3-phosphate + L-Inositol in the cytosol. sn-Glycero-3-phospho-1-inositol glycerophosphohydrolase (EC 3.1.4.44, 3.1.4.46), no gene assigned.
- 5-10-Methylenetetrahydrofolate + FADH2 <=> FAD + 5-Methyltetrahydrofolate in the cytosol. 5-Methyltetrahyfrofolate:(acceptor) oxidoreductase (EC 1.5.1.20, 1.7.99.5), no gene assigned.
- H2O + S-Ribosylhomocysteine => D-Ribose + Homocysteine in the cytosol. S-(5-deoxy-D-ribos-5-yl)-L-homocysteine homocysteine-lyase (EC 4.4.1.21), no gene assigned.
- ATP + L-Glutamate + 10-Formyltetrahydrofolate => ADP + Phosphate + H+ + 10-Formyl-THF-L-glutamate in the cytosol. 10-Formyltetrahydrofolate:L-glutamate ligase (ADP-forming) (EC 6.3.2.12, 6.3.2.17), no gene assigned.
- ATP + L-Glutamate + 10-Formyl-THF-L-glutamate => ADP + Phosphate + H+ + 10-Formyl-THF-polyglutamate in the cytosol. 10-Formyltetrahydrofolyl L-glutamate:L-glutamate gamma-ligase (EC 6.3.2.17), no gene assigned.
- H2O + Lactose-6-phosphate => Phosphate + H+ + LACT in the cytosol. Lactose 6-phosphate galactohydrolase (EC 3.2.1.23), no gene assigned.
- H2O + LACT => D-Glucose + Galactose in the cytosol. Lactose galactohydrolase (EC 3.2.1.108, 3.2.1.23), no gene assigned.
- Maltose + Maltohexaose <=> D-Glucose + Maltoheptaose in the cytosol. Amylomaltase (maltohexaose) (EC 2.4.1.25), no gene assigned.
- H2O + alpha-Methyl-D-glucoside <=> D-Glucose + Methanol in the cytosol. beta-glucosidase (methyl-alpha-D-glucoside) (EC 3.2.1.21), no gene assigned.
- H2O + beta-Methylglucoside <=> D-Glucose + Methanol in the cytosol. beta-glucosidase (EC 3.2.1.21), no gene assigned.
- H2O + Protein glutamate methyl ester <=> H+ + Methanol + Protein glutamate in the cytosol. Protein-L-glutamate-O4-methyl-ester acylhydrolase (EC 3.1.1.61), no gene assigned.
- S-Adenosyl-L-methionine + Protein glutamate => S-Adenosyl-homocysteine + Protein glutamate methyl ester in the cytosol. S-Adenosyl-L-methionine:protein-L-glutamate O-methyltransferase (EC 2.1.1.80), no gene assigned.
- S-Adenosyl-L-methionine + Cobalt-precorrin 2 <=> S-Adenosyl-homocysteine + H+ + Cobalt-precorrin 3 in the cytosol. S-adenosyl-L-methionine:cobalt-factor-II C20-methyltransferase (EC 2.1.1.151), no gene assigned.
- 2 S-Adenosyl-L-methionine + UroporphyrinogenIII <=> 2 S-Adenosyl-homocysteine + 4 H+ + Sirohydrochlorin in the cytosol. uroporphyrinogen methyltransferase (EC 2.1.1.107), no gene assigned.
- Fe2+ + Sirohydrochlorin <=> 2 H+ + Siroheme in the cytosol. sirohydrochlorin ferrochelatase, no gene assigned.
- beta D-Galactose <=> Galactose in the cytosol. aldose-1-epimerase (EC 5.1.3.3), no gene assigned.
- NADH + H+ + 2-Butenoate => NAD + Butyrate in the cytosol. butanoate:NAD+ delta2-oxidoreductase (EC 1.3.1.31), no gene assigned.
- H2O + Brachiose => 2 D-Glucose in the cytosol. Isomaltose 6-alpha-D-glucanohydrolase (EC 3.2.1.10), no gene assigned.
- NADH + H+ + 3-Oxo-2-methylpropanoate => NAD + 3-Hydroxyisobutyrate in the cytosol. 3-Hydroxy-2-methylpropanoate:NAD+ oxidoreductase (EC 1.1.1.31, 1.1.1.35), no gene assigned.
- H2O + Pyrimidine 5'-nucleotide => 3 H+ + ribose-5-phosphate + Pyrimidine in the cytosol. Pyrimidine-5'-nucleotide phosphoribo(deoxyribo)hydrolase (EC 3.2.2.10), no gene assigned.
- TPP + Sedoheptulose7-phosphate <=> ribose-5-phosphate + 2-(1,2-Dihydroxyethyl)-TPP in the cytosol. D-Sedoheptulose-7-phosphate:thiamin diphosphate (EC 2.2.1.1), no gene assigned.
- TPP + D-Xylulose5-phosphate <=> Glyceraldehyde3-phosphate + 2-(1,2-Dihydroxyethyl)-TPP in the cytosol. D-xylulose-5-phosphate:thiamin diphosphate (EC 2.2.1.1, 2.2.1.3), no gene assigned.
- ATP + Streptomycin => PPi + 3''-Adenylylstreptomycin in the cytosol. ATP:streptomycin 3''-adenylyltransferase (EC 2.7.7.47), no gene assigned.
- Phosphate + H+ + Nebularine <=> Purine + Ribose 1-phosphate in the cytosol. Purine nucleoside:orthophosphate ribosyltransferase (EC 2.4.2.1), no gene assigned.
- NADPH + H+ + 5-Dehydroshikimate => NADP + Shikimate in the cytosol. Shikimate:NADP+ 5-oxidoreductase (EC 1.1.1.25), no gene assigned.
- H2O + 3-Lysolecithin => Carboxylic acid + H+ + Glycerophosphocholine in the cytosol. 2-Acyl-sn-glycero-3-phosphocholine acylhydrolase (EC 3.1.1.5), no gene assigned.
- H2O + Oleate => (R)-10-Hydroxystearate in the cytosol. (R)-10-Hydroxystearate 10-hydro-lyase (EC 4.2.1.53), no gene assigned.
- H2O + NAD + 2-Propyn-1-al => NADH + 2 H+ + Propynoate in the cytosol. 2-Propyn-1-al:NAD+ oxidoreductase (EC 1.2.1.3), no gene assigned.
- H2O + Galactosylglycerol => Glycerol + Galactose in the cytosol. Galactosylglycerol galactohydrolase (EC 3.2.1.23), no gene assigned.
- H2O + N-Acetylmuramoyl-Ala <=> L-Alanine + N-Acetyl-D-muramoate in the cytosol. N-Acetylmuramoyl-Ala amidohydrolase (EC 3.5.1.28), no gene assigned.
- H2O + N-Acetylmuramoyl-Ala <=> L-Alanine + N-Acetylmuramate in the cytosol. N-Acetylmuramoyl-Ala amidohydrolase (EC 3.5.1.28), no gene assigned.
- H2O + Globoside => N-Acetyl-D-chondrosamine + Trihexosylceramide in the cytosol. Trihexosylceramide N-acetylhexosaminohydrolase (EC 3.2.1.52), no gene assigned.
- 3-Phospho-D-erythronate <=> H2O + Phosphoenol-4-deoxy-3-tetrulosonate in the cytosol. 3-Phospho-D-erythronate hydro-lyase (EC 4.2.1.11), no gene assigned.
- H2O + 1-Alkenylglycerophosphocholine => H+ + Glycerophosphocholine + Alkenate in the cytosol. 1-(1-Alkenyl)-sn-glycero-3-phosphocholine acylhydrolase (EC 3.1.1.5), no gene assigned.
- UDP-galactose + N-Acetyllactosamine <=> UDP + alpha-D-Galactosyl-1,3-beta-D-galactosyl-1,4-N-acetyl-D-glucosamine in the cytosol. UDPgalactose:beta-D-galactosyl-1,4-N-acetyl-D-glucosamine (EC 2.4.1.87), no gene assigned.
- UDP-galactose + beta-D-Galactosyl-beta-1,4-N-acetyl-D-glucosaminylglycopeptide <=> UDP + alpha-D-Galactosyl-1,3-D-galactosylbeta-1,4-N-acetyglucosaminyl- glycopeptide in the cytosol. UDPgalactose:beta-D-galactosyl-beta-1,4-N-acetyl-D-glucosaminyl- (EC 2.4.1.87), no gene assigned.
- H2O + ATP + Selenomethionine <=> Phosphate + PPi + Se-Adenosylselenomethionine in the cytosol. ATP:L-methione S-adenosyltransferase (EC 2.5.1.6), no gene assigned.
- NADPH + H+ + GDP-4-oxo-L-rhamnose => NADP + GDP-L-rhamnose in the cytosol. dTDP-6-deoxy-L-mannose:NADP+ 4-oxidoreductase (EC 1.1.1.133), no gene assigned.
- NAD + 5beta-Cholestane-3alpha,7alpha,26-triol <=> NADH + H+ + 3alpha,7alpha-Dihydroxy-5beta-cholestan-26-al in the cytosol. rxn03282 (EC 1.1.1.1), no gene assigned.
- H2O + NAD + 3alpha,7alpha-Dihydroxy-5beta-cholestan-26-al => NADH + 2 H+ + 3alpha,7alpha-Dihydroxy-5beta-cholestanate in the cytosol. 3alpha,7alpha-Dihydroxy-5beta-cholestan-26-al:NAD+ oxidoreductase (EC 1.2.1.3), no gene assigned.
- H2O + Selenocystathionine <=> NH3 + 2-Oxobutyrate + Selenocysteine in the cytosol. Selenocystathionine Lysteine-lyase (deaminating) (EC 4.4.1.1), no gene assigned.
- H2O + Se-Adenosylselenohomocysteine <=> Adenosine + Selenohomocysteine in the cytosol. Se-Adenosylselenohomocysteine hydrolase (EC 3.3.1.1), no gene assigned.
- ATP + NH3 + Undecaprenyl-diphospho-N-acetylmuramoyl-(N-acetylglucosamine)-L-alanyl-D-glutamyl-L-lysyl-D-alanyl-D-alanine => ADP + Phosphate + H+ + Undecaprenyl-diphospho-N-acetylmuramoyl-(N-acetylglucosamine)-L-alanyl-D-glutaminyl-L-lysyl-D-alanyl-D-alanine in the cytosol. Undecaprenyl-diphospho-N-acetylmuramoyl-(N-acetylglucosamine)- (EC 6.3.1.2), no gene assigned.
- ATP + NH3 + Undecaprenyl-diphospho-N-acetylmuramoyl--N-acetylglucosamine-L-ala-D-glu-meso-2-6-diaminopimeloyl-D-ala-D-ala => ADP + Phosphate + H+ + Undecaprenyl-diphospho-N-acetylmuramoyl-(N-acetylglucosamine)-L-alanyl-D-glutaminyl-meso-2,6-diaminopimeloyl-D-alanyl-D-alanine in the cytosol. Undecaprenyl-diphospho-N-acetylmuramoyl-(N-acetylglucosamine)- (EC 6.3.1.2), no gene assigned.
- H2O + GA1 => Galactose + GA2 in the cytosol. Gal-beta1->3GalNAc-beta1->4Gal-beta1->4Glc-beta1->1'Cer (EC 3.2.1.23), no gene assigned.
- H2O + GA2 => N-Acetyl-D-chondrosamine + LacCer in the cytosol. beta-D-Galactosyl-1,4-beta-D-glucosylceramide (EC 3.2.1.52), no gene assigned.
- trans-3-Chloro-2-propene-1-ol => 2 H+ + 3-Chloroallyl aldehyde in the cytosol. rxn03548 (EC 1.1.1.1), no gene assigned.
- H2O + 3-Chloroallyl aldehyde => 3 H+ + cis-3-Chloroacrylic acid in the cytosol. ADPglucose:sn-glycerol-3-phosphate 2-beta-D-glucosyltransferase (EC 1.2.1.3), no gene assigned.
- cis-3-Chloro-2-propene-1-ol => 2 H+ + 3-Chloroallyl aldehyde in the cytosol. rxn03549 (EC 1.1.1.1), no gene assigned.
- Isopentenyldiphosphate + all trans Decaprenyl diphosphate => PPi + Bactoprenyl diphosphate in the cytosol. di-trans,poly-cis-decaprenyl-diphosphate:isopentenyl-diphosphate (EC 2.5.1.31), no gene assigned.
- Undecaprenyl-diphospho-N-acetylmuramoyl--N-acetylglucosamine-L-ala-D-glu-meso-2-6-diaminopimeloyl-D-ala-D-ala + two linked disacharide pentapeptide murein units (uncrosslinked, middle of chain) <=> Bactoprenyl diphosphate + three linked disacharide pentapeptide murein units (uncrosslinked, middle of chain) in the cytosol. murein polymerizing transglycosylase 2 (three linked units), no gene assigned.
- three linked disacharide pentapeptide murein units (uncrosslinked, middle of chain) <=> 2 D-Alanine + three disacharide linked murein units (pentapeptide crosslinked tetrapeptide (A2pm->D-ala) tetrapeptide corsslinked tetrapeptide (A2pm->D-ala)) (middle of chain) in the cytosol. murein crosslinking transpeptidase 1A:(A2pm->D-ala) (periplasm), no gene assigned.
- H2O + two disacharide linked murein units, pentapeptide crosslinked tetrapeptide (A2pm->D-ala) (middle of chain) <=> D-Alanine + two disacharide linked murein units, tetrapeptide corsslinked tetrapeptide (A2pm->D-ala) (middle of chain) in the cytosol. murein D,D-carboxypeptidase (murein5px4p) (periplasm) (EC 3.4.16.4), no gene assigned.
- H2O + three disacharide linked murein units (pentapeptide crosslinked tetrapeptide (A2pm->D-ala) tetrapeptide corsslinked tetrapeptide (A2pm->D-ala)) (middle of chain) <=> D-Alanine + three disacharide linked murein units (tetrapeptide crosslinked tetrapeptide (A2pm->D-ala) & tetrapeptide corsslinked tetrapeptide (A2pm->D-ala)) (middle of chain) in the cytosol. murein D,D-carboxypeptidase (murein5px4px4p) (periplasm) (EC 3.4.16.4), no gene assigned.
- H2O + two linked disacharide pentapeptide murein units (uncrosslinked, middle of chain) <=> D-Alanine + two linked disacharide pentapeptide and tetrapeptide murein units (uncrosslinked, middle of chain) in the cytosol. murein D,D-carboxypeptidase (murein5p5p) (periplasm) (EC 3.4.16.4), no gene assigned.
- H2O + two linked disacharide pentapeptide and tetrapeptide murein units (uncrosslinked, middle of chain) <=> D-Alanine + two linked disacharide tetrapeptide murein units (uncrosslinked, middle of chain) in the cytosol. murein D,D-carboxypeptidase (murein5p4p) (periplasm) (EC 3.4.16.4), no gene assigned.
- H2O + two linked disacharide pentapeptide and tripeptide murein units (uncrosslinked, middle of chain) <=> D-Alanine + two linked disacharide tetrapeptide and tripeptide murein units (uncrosslinked, middle of chain) in the cytosol. murein D,D-carboxypeptidase (murein5p3p) (periplasm) (EC 3.4.16.4), no gene assigned.
- H2O + two linked disacharide tetrapeptide and tripeptide murein units (uncrosslinked, middle of chain) <=> D-Alanine + two linked disacharide tripeptide murein units (uncrosslinked, middle of chain) in the cytosol. murein L,D-carboxypeptidase (murein4p3p) (periplasm) (EC 3.4.17.13), no gene assigned.
- H2O + two disacharide linked murein units, pentapeptide crosslinked tetrapeptide (A2pm->D-ala) (middle of chain) <=> two linked disacharide pentapeptide and tetrapeptide murein units (uncrosslinked, middle of chain) in the cytosol. murein D,D-endopeptidase (murein5px4p) (periplasm), no gene assigned.
- H2O + 5'-Ribonucleotide => Phosphate + H+ + Ribonucleoside in the cytosol. 5'-ribonucleotide phosphohydrolase (EC 3.1.3.5), no gene assigned.
- ATP + CoA + H+ + fa1 => PPi + AMP + fa1coa in the cytosol. FACOAL140(ISO) (EC 6.2.1.3), no gene assigned.
- ATP + CoA + H+ + fa4 => PPi + AMP + fa4coa in the cytosol. FACOAL150(anteiso) (EC 6.2.1.3), no gene assigned.
- ATP + CoA + H+ + fa3 => PPi + AMP + fa3coa in the cytosol. FACOAL150(ISO) (EC 6.2.1.3), no gene assigned.
- ATP + CoA + H+ + fa6 => PPi + AMP + fa6coa in the cytosol. FACOAL160(ISO) (EC 6.2.1.3), no gene assigned.
- ATP + CoA + H+ + fa12 => PPi + AMP + fa12coa in the cytosol. FACOAL170(anteiso) (EC 6.2.1.3), no gene assigned.
- ATP + CoA + H+ + fa11 => PPi + AMP + fa11coa in the cytosol. FACOAL170(ISO) (EC 6.2.1.3), no gene assigned.
- Phosphate + H+ + Glycogen <=> Glucose-1-phosphate + glycogen(n-1) in the cytosol. cpd00155 phosphorylase (EC 2.4.1.1), no gene assigned.
- Phosphate + H+ + branching glycogen <=> Glucose-1-phosphate + glycogen(n-1)branch in the cytosol. glycogen phosphorylase (EC 2.4.1.1), no gene assigned.
- H2O2 + 2 Cl- + 2 RH <=> 2 H2O + 2 RCl in the cytosol. Chloride:hydrogen-peroxide oxidoreductase (EC 1.11.1.10), no gene assigned.
- H2O2 + Cl- + RH <=> 2 H2O + RCl in the cytosol. chloride:hydrogen-peroxide oxidoreductase (EC 1.11.1.10), no gene assigned.
- H2O + NAD + RCHO => NADH + Carboxylic acid + 2 H+ in the cytosol. Aldehyde:NAD+ oxidoreductase (EC 1.2.1.3), no gene assigned.
- H2O + 3-Acylpyruvate => Pyruvate + Carboxylic acid + H+ in the cytosol. 3-Acylpyruvate acylhydrolase (EC 3.7.1.5), no gene assigned.
- NADH + H+ + Ketone => NAD + Secondary alcohol in the cytosol. Secondary_alcohol:NAD+ oxidoreductase (EC 1.1.1.1), no gene assigned.
- 2 S-Adenosyl-L-methionine + S + Dethiobiotin => 2 L-Methionine + BIOT + 2 5'-Deoxyadenosine in the cytosol. Dethiobiotin:sulfur sulfurtransferase (EC 2.8.1.6), no gene assigned.
- S-Adenosyl-L-methionine + Dihydroflavodoxin + [Formate C-acetyltransferase]-glycine <=> L-Methionine + 5'-Deoxyadenosine + Flavodoxin semiquinone + [Formate C-acetyltransferase]-glycin-2-yl radical in the cytosol. Formate acetyltransferase-glycine (EC 1.97.1.4), no gene assigned.
- H2O + L-Methionine + trdox <=> trdrd + L-Methionine (R)-S-oxide in the cytosol. L-methionine:thioredoxin-disulfide S-oxidoreductase [L-methionine (EC 1.8.4.14), no gene assigned.
- H2S2O3 + O-Acetyl-L-serine + trdrd => Acetate + Sulfite + L-Cysteine + trdox in the cytosol. cysteine synthase (Thiosulfate) (EC 4.2.99.8, 2.5.1.47, 2.5.1.49), no gene assigned.
- Glycine + H+ + L-Cysteine + D-Xylulose5-phosphate + O-Acetyl-L-homoserine => 3 H2O + CO2 + NH3 + Pyruvate + Acetate + GABA + 4-Methyl-5--2-phosphoethyl-thiazole in the cytosol. thiazole phosphate synthesis (xylulose 5-phosphate), yeast-specific, no gene assigned.
- H2O + Methanamine + Acetylphosphate + trdox <=> Phosphate + 2 H+ + Sarcosine + trdrd in the cytosol. acetyl-phosphate methylamine:thioredoxin disulfide (EC 1.21.4.3), no gene assigned.
- trdrd + Ribonucleoside diphosphate => H2O + 2'-Deoxyribonucleoside diphosphate + trdox in the cytosol. 2'-Deoxyribonucleoside diphosphate:oxidized-thioredoxin (EC 1.17.4.1), no gene assigned.
- Ribonucleoside triphosphate + trdrd => H2O + 2'-Deoxyribonucleoside triphosphate + trdox in the cytosol. 2'-Deoxyribonucleoside triphosphate:oxydized-thioredoxin (EC 1.17.4.2), no gene assigned.
- Phosphate + Glycine + 2 H+ + trdrd => H2O + NH3 + Acetylphosphate + trdox in the cytosol. acetyl-phosphate ammonia:thioredoxin disulfide (EC 1.21.4.2), no gene assigned.
- 2 H2O + Lecithin => 2 Carboxylic acid + 2 H+ + Glycerophosphocholine in the cytosol. 2-Lysophosphatidylcholine acylhydrolase (EC 3.1.1.5), no gene assigned.
- O2 + (S)-2-Hydroxyacid => H2O2 + 2-Oxo acid in the cytosol. (S)-2-Hydroxy-acid:oxygen 2-oxidoreductase (EC 1.1.3.15), no gene assigned.
- NADH + NH3 + 2-Oxo acid => H2O + NAD + alpha-Amino acid in the cytosol. rxn05778 (EC 1.4.1.1, 1.4.1.2, 1.4.1.3, 1.4.1.4, 1.4.1.5, 1.4.1.7, 1.4.1.8, 1.4.1.9, 1.4.1.10, 1.4.1.12, 1.4.1.15, 1.4.1.19, 1.4.1.20), no gene assigned.
- NADPH + NH3 + 2-Oxo acid => H2O + NADP + alpha-Amino acid in the cytosol. rxn05779 (EC 1.4.1.1, 1.4.1.2, 1.4.1.3, 1.4.1.4, 1.4.1.5, 1.4.1.7, 1.4.1.8, 1.4.1.9, 1.4.1.10, 1.4.1.12, 1.4.1.15, 1.4.1.19, 1.4.1.20), no gene assigned.
- NADH + H+ + trans-2,3-Dehydroacyl-[acyl-carrier protein] => NAD + Acyl-[acyl-carrier protein] in the cytosol. acyl-[acyl-carrier-protein]:NAD+ oxidoreductase (EC 1.3.1.9), no gene assigned.
- NADH + H+ + Q => NAD + QH2 in the cytosol. NADH:ubiquinone oxidoreductase (EC 1.6.5.3), no gene assigned.
- H2O + Protein tyrosine phosphate => Phosphate + H+ + Protein tyrosine in the cytosol. Protein-tyrosine-phosphate phosphohydrolase (EC 3.1.3.48), no gene assigned.